Organism: Leisingera methylohalidivorans DSM 14336. Proteins placed by automatic annotation (unreviewed entries).

Sub-pathway: L-tryptophan from chorismate
Step 1 of 5: anthranilate synthase (EC 4.1.3.27). Genes: trpE (METH_08900, V9VSX3)
  chorismate + L-glutamine = anthranilate + pyruvate + L-glutamate + H(+) [RHEA:21732]
Step 2 of 5: anthranilate phosphoribosyltransferase (EC 2.4.2.18). Genes: trpD (METH_08915, V9VV78)
  N-(5-phospho-beta-D-ribosyl)anthranilate + diphosphate = 5-phospho-alpha-D-ribose 1-diphosphate + anthranilate [RHEA:11768]
Step 3 of 5: phosphoribosylanthranilate isomerase (EC 5.3.1.24). Genes: trpF (METH_16115, V9VYL3)
  N-(5-phospho-beta-D-ribosyl)anthranilate = 1-(2-carboxyphenylamino)-1-deoxy-D-ribulose 5-phosphate [RHEA:21540]
Step 4 of 5: indole-3-glycerol-phosphate synthase (EC 4.1.1.48). Genes: trpC (METH_08925, V9VSX9)
  1-(2-carboxyphenylamino)-1-deoxy-D-ribulose 5-phosphate + H(+) = (1S,2R)-1-C-(indol-3-yl)glycerol 3-phosphate + CO2 + H2O [RHEA:23476]
Step 5 of 5: tryptophan synthase (EC 4.2.1.20). Genes: trpB (METH_16110, V9VTD8), trpA (METH_16090, V9VYK8)
  (1S,2R)-1-C-(indol-3-yl)glycerol 3-phosphate + L-serine = D-glyceraldehyde 3-phosphate + L-tryptophan + H2O [RHEA:10532]

Pathway: L-tryptophan biosynthesis (amino-acid biosynthesis) in Leisingera methylohalidivorans DSM 14336.
